C.cajan_25128 targets
Cajanus cajan, PlantRegMap

Method: promoter scan with the factor's binding motif, no further support

Genes with the motif in their promoter (420):
C.cajan_00201, C.cajan_00225, C.cajan_00289, C.cajan_00298, C.cajan_00315, C.cajan_00458, C.cajan_00573, C.cajan_00724, C.cajan_00789, C.cajan_01038, C.cajan_01342, C.cajan_01458, C.cajan_01519, C.cajan_01590, C.cajan_01597, C.cajan_01835, C.cajan_02012, C.cajan_02022, C.cajan_02084, C.cajan_02089, C.cajan_02321, C.cajan_02461, C.cajan_02536, C.cajan_02605, C.cajan_02797,
C.cajan_03011, C.cajan_03079, C.cajan_03219, C.cajan_03324, C.cajan_03586, C.cajan_03638, C.cajan_03737, C.cajan_03844, C.cajan_03888, C.cajan_03992, C.cajan_04026, C.cajan_04200, C.cajan_04306, C.cajan_04393, C.cajan_04798, C.cajan_05118, C.cajan_05310, C.cajan_05512, C.cajan_05596, C.cajan_05643, C.cajan_05706, C.cajan_05823, C.cajan_05856, C.cajan_05857, C.cajan_06169,
C.cajan_06225, C.cajan_06458, C.cajan_06697, C.cajan_06823, C.cajan_06988, C.cajan_07004, C.cajan_07173, C.cajan_07329, C.cajan_07583, C.cajan_07604, C.cajan_07660, C.cajan_07680, C.cajan_07795, C.cajan_07885, C.cajan_07888, C.cajan_07935, C.cajan_08086, C.cajan_08188, C.cajan_08297, C.cajan_08397, C.cajan_08467, C.cajan_08488, C.cajan_08601, C.cajan_08614, C.cajan_08643,
C.cajan_09056, C.cajan_09080, C.cajan_09109, C.cajan_09159, C.cajan_09180, C.cajan_09370, C.cajan_09378, C.cajan_09398, C.cajan_09592, C.cajan_09725, C.cajan_09823, C.cajan_09830, C.cajan_09886, C.cajan_09975, C.cajan_09977, C.cajan_10052, C.cajan_10141, C.cajan_10282, C.cajan_10331, C.cajan_10348, C.cajan_10445, C.cajan_10478, C.cajan_10845, C.cajan_10929, C.cajan_10949,
C.cajan_11114, C.cajan_11129, C.cajan_11341, C.cajan_11502, C.cajan_11531, C.cajan_11549, C.cajan_11566, C.cajan_11588, C.cajan_11601, C.cajan_11636, C.cajan_12004, C.cajan_12165, C.cajan_12220, C.cajan_12288, C.cajan_12395, C.cajan_12501, C.cajan_12507, C.cajan_12510, C.cajan_12681, C.cajan_12701, C.cajan_12767, C.cajan_12801, C.cajan_12820, C.cajan_12948, C.cajan_12977,
C.cajan_12982, C.cajan_13182, C.cajan_13205, C.cajan_13206, C.cajan_13491, C.cajan_13693, C.cajan_13810, C.cajan_13828, C.cajan_13962, C.cajan_14196, C.cajan_14316, C.cajan_14337, C.cajan_14348, C.cajan_14460, C.cajan_14469, C.cajan_14492, C.cajan_14532, C.cajan_14555, C.cajan_14663, C.cajan_14705, C.cajan_14713, C.cajan_15290, C.cajan_15372, C.cajan_15634, C.cajan_15947,
C.cajan_16116, C.cajan_16130, C.cajan_16164, C.cajan_16299, C.cajan_16388, C.cajan_16423, C.cajan_16490, C.cajan_16553, C.cajan_16579, C.cajan_16681, C.cajan_17101, C.cajan_17115, C.cajan_17185, C.cajan_17198, C.cajan_17268, C.cajan_17303, C.cajan_17333, C.cajan_17395, C.cajan_17628, C.cajan_17748, C.cajan_17801, C.cajan_18186, C.cajan_18254, C.cajan_18275, C.cajan_18794,
C.cajan_18807, C.cajan_18886, C.cajan_19065, C.cajan_19199, C.cajan_19259, C.cajan_19358, C.cajan_19682, C.cajan_20008, C.cajan_20121, C.cajan_20247, C.cajan_20304, C.cajan_20376, C.cajan_20566, C.cajan_20594, C.cajan_20692, C.cajan_20693, C.cajan_20744, C.cajan_20806, C.cajan_20875, C.cajan_21035, C.cajan_21037, C.cajan_21148, C.cajan_21154, C.cajan_21335, C.cajan_21353,
C.cajan_21365, C.cajan_21545, C.cajan_21890, C.cajan_21946, C.cajan_22188, C.cajan_22268, C.cajan_22285, C.cajan_22316, C.cajan_22380, C.cajan_22557, C.cajan_23040, C.cajan_23259, C.cajan_23262, C.cajan_23301, C.cajan_23448, C.cajan_23669, C.cajan_23762, C.cajan_23878, C.cajan_23898, C.cajan_23922, C.cajan_23975, C.cajan_23986, C.cajan_23990, C.cajan_24005, C.cajan_24108,
C.cajan_24132, C.cajan_24171, C.cajan_24446, C.cajan_24548, C.cajan_24555, C.cajan_24561, C.cajan_24677, C.cajan_24900, C.cajan_24972, C.cajan_25001, C.cajan_25029, C.cajan_25039, C.cajan_25184, C.cajan_25501, C.cajan_25508, C.cajan_25531, C.cajan_25535, C.cajan_25874, C.cajan_25875, C.cajan_25973, C.cajan_26173, C.cajan_26343, C.cajan_26353, C.cajan_26386, C.cajan_26397,
C.cajan_26472, C.cajan_26632, C.cajan_26654, C.cajan_26674, C.cajan_26897, C.cajan_27006, C.cajan_27296, C.cajan_27392, C.cajan_27408, C.cajan_27411, C.cajan_27738, C.cajan_27766, C.cajan_27837, C.cajan_27964, C.cajan_27985, C.cajan_28096, C.cajan_28162, C.cajan_28173, C.cajan_28228, C.cajan_28300, C.cajan_28439, C.cajan_28449, C.cajan_28530, C.cajan_28556, C.cajan_28697,
C.cajan_28797, C.cajan_29034, C.cajan_29266, C.cajan_29539, C.cajan_29705, C.cajan_30012, C.cajan_30018, C.cajan_30579, C.cajan_30792, C.cajan_30845, C.cajan_30937, C.cajan_30953, C.cajan_30963, C.cajan_31040, C.cajan_31262, C.cajan_31275, C.cajan_31726, C.cajan_31755, C.cajan_31791, C.cajan_31797, C.cajan_31853, C.cajan_32104, C.cajan_32140, C.cajan_32280, C.cajan_32459,
C.cajan_32472, C.cajan_32521, C.cajan_32838, C.cajan_32958, C.cajan_33056, C.cajan_33120, C.cajan_33145, C.cajan_33362, C.cajan_33391, C.cajan_34090, C.cajan_34189, C.cajan_34200, C.cajan_34463, C.cajan_34468, C.cajan_34488, C.cajan_34703, C.cajan_34776, C.cajan_34945, C.cajan_35125, C.cajan_35235, C.cajan_35294, C.cajan_35345, C.cajan_35384, C.cajan_35660, C.cajan_35672,
C.cajan_35806, C.cajan_35989, C.cajan_36144, C.cajan_36244, C.cajan_36307, C.cajan_36385, C.cajan_36398, C.cajan_36952, C.cajan_37025, C.cajan_37033, C.cajan_37136, C.cajan_37137, C.cajan_37173, C.cajan_37258, C.cajan_37340, C.cajan_37401, C.cajan_37428, C.cajan_37432, C.cajan_37551, C.cajan_37718, C.cajan_37809, C.cajan_38106, C.cajan_38151, C.cajan_38191, C.cajan_38330,
C.cajan_38532, C.cajan_38705, C.cajan_38716, C.cajan_39347, C.cajan_39356, C.cajan_39361, C.cajan_39689, C.cajan_39860, C.cajan_39969, C.cajan_40021, C.cajan_40391, C.cajan_40549, C.cajan_40783, C.cajan_40801, C.cajan_40888, C.cajan_40950, C.cajan_41277, C.cajan_41278, C.cajan_41297, C.cajan_41707, C.cajan_41812, C.cajan_42279, C.cajan_42415, C.cajan_42611, C.cajan_42646,
C.cajan_42678, C.cajan_42842, C.cajan_42863, C.cajan_43152, C.cajan_43314, C.cajan_43377, C.cajan_43382, C.cajan_43489, C.cajan_43667, C.cajan_43668, C.cajan_43781, C.cajan_44135, C.cajan_44140, C.cajan_44233, C.cajan_44281, C.cajan_44340, C.cajan_44393, C.cajan_44454, C.cajan_44466, C.cajan_44647, C.cajan_44892, C.cajan_44917, C.cajan_44918, C.cajan_44919, C.cajan_44973,
C.cajan_45249, C.cajan_45452, C.cajan_45535, C.cajan_45712, C.cajan_45851, C.cajan_45988, C.cajan_46147, C.cajan_46316, C.cajan_46433, C.cajan_46630, C.cajan_47155, C.cajan_47304, C.cajan_47343, C.cajan_47464, C.cajan_47719, C.cajan_47919, C.cajan_48003, C.cajan_48326, C.cajan_48593, C.cajan_48612
